A KEGG organism pathway
Organism: Pseudomonas ogarae SWRI108 (Prokaryotes > Bacteria > other Gammaproteobacteria > Pseudomonas)
Genes are placed on KEGG's reference pathway by orthology. The organism may not use every step.

Genes
mutS (HU749_006725): DNA mismatch repair protein MutS [K03555]
mutL (HU749_003745): DNA mismatch repair endonuclease MutL [K03572]
uvrD (HU749_000605): DNA helicase II [K03657; EC 5.6.2.4]
sbcB (HU749_023585): exodeoxyribonuclease I [K01141; EC 3.1.11.1]
xseA (HU749_006070): exodeoxyribonuclease VII large subunit [K03601; EC 3.1.11.6]
HU749_026535: exodeoxyribonuclease VII small subunit [K03602; EC 3.1.11.6]
recJ (HU749_006250): single-stranded-DNA-specific exonuclease RecJ [K07462; EC 3.1.-.-]
HU749_026735: single-stranded DNA-binding protein [K03111]
dnaE (HU749_006635): DNA polymerase III subunit alpha [K02337; EC 2.7.7.7]
dnaN (HU749_000900): DNA polymerase III subunit beta [K02338; EC 2.7.7.7]
dnaX (HU749_010345): DNA polymerase III subunit gamma/tau [K02343; EC 2.7.7.7]
holA (HU749_026140): DNA polymerase III subunit delta [K02340; EC 2.7.7.7]
HU749_021315: DNA polymerase III subunit delta' [K02341; EC 2.7.7.7]
dnaQ (HU749_017650): DNA polymerase III subunit epsilon [K02342; EC 2.7.7.7]
HU749_025995: 3'-5' exonuclease [K02342; EC 2.7.7.7]
HU749_027460: 3'-5' exonuclease [K02342; EC 2.7.7.7]
HU749_023990: DNA polymerase III subunit chi [K02339; EC 2.7.7.7]
ligA (HU749_010310): NAD-dependent DNA ligase LigA [K01972; EC 6.5.1.2]
ligB (HU749_027885): NAD-dependent DNA ligase LigB [K01972; EC 6.5.1.2]

Name of this pathway: Mismatch repair - Pseudomonas ogarae SWRI108
KEGG pathway pza03430
Class: Genetic Information Processing > Replication and repair
